# Thhalv10010915m.g targets

Organism: Eutrema salsugineum
Source: PlantRegMap
Method: promoter motif matches that lie in conserved elements or pass the FunTFBS conservation filter

Targets with a functional binding site (FunTFBS) (10):
Thhalv10013287m.g Thhalv10016719m.g Thhalv10024486m.g Thhalv10005982m.g Thhalv10027077m.g Thhalv10012745m.g Thhalv10011116m.g Thhalv10009675m.g Thhalv10016572m.g Thhalv10027888m.g

Targets with a motif in a conserved element (25):
Thhalv10024097m.g Thhalv10017808m.g Thhalv10012765m.g Thhalv10005380m.g Thhalv10002397m.g Thhalv10004276m.g Thhalv10013817m.g Thhalv10007350m.g Thhalv10011616m.g Thhalv10011111m.g Thhalv10012045m.g Thhalv10013726m.g Thhalv10010348m.g Thhalv10011036m.g Thhalv10021383m.g Thhalv10023410m.g Thhalv10026027m.g Thhalv10004174m.g Thhalv10018707m.g Thhalv10028213m.g Thhalv10016090m.g Thhalv10024926m.g Thhalv10024728m.g Thhalv10024017m.g Thhalv10003030m.g
